Translesion synthesis by Y family DNA polymerases bypasses lesions on DNA template

Organism: Drosophila melanogaster
Source: Reactome R-DME-110313; GO: translesion synthesis (GO:0019985)

Inferred computationally, by protein orthology, from the curated human pathway; names of forms and residue numbers follow that pathway's proteins.

PMID: 10583946, 10856253, 24716551

Part of: DNA Damage Bypass
Sub-pathways:
- Translesion synthesis by POLK
- Termination of translesion DNA synthesis
- Translesion synthesis by REV1
- Translesion synthesis by POLI
- Translesion Synthesis by POLH

Genes (sub-pathways included) (27): CG8142, Chrac-14, Gnf1, Npl4, PCNA, PolE1, PolE2, PolE4, PolH, PolI, PolZ1, PolZ2, RPA2, RPA3, Rchy1, Rev1, RfC3, RfC38, RfC4, RpL40, RpS27A, TER94, Ubi-p5E, Ubi-p63E, Ufd1, Usp15-31, mh